Organism: Proteus mirabilis HI4320. Proteins placed by automatic annotation (unreviewed entries).

Sub-pathway: (R)-pantoate from 3-methyl-2-oxobutanoate
Step 2 of 2: 2-dehydropantoate 2-reductase (EC 1.1.1.169). Genes: panE (PMI0102, B4EU39)
  (R)-pantoate + NADP(+) = 2-dehydropantoate + NADPH + H(+) [RHEA:16233]

Pathway: (R)-pantothenate biosynthesis (cofactor biosynthesis) in Proteus mirabilis HI4320.
